MapMan bin: Amino acid metabolism > shikimate group amino acid biosynthesis > tryptophan > indole-3-glycerol phosphate synthase
Species: Solanum lycopersicum
Database: MapMan bin assignment (MapMan store resource 539)
Identifier: 4.5.3.4
Parent bin: Amino acid metabolism > shikimate group amino acid biosynthesis > tryptophan

Genes assigned to this bin (1):
- LOC101250390 (indole-3-glycerol phosphate synthase, chloroplastic)
